Alginate biosynthesis in Enterocloster lavalensis

Class: Glycan biosynthesis. Proteins placed by automatic annotation (unreviewed entries).

Other members. Genes: SAMN05216313_10795 (A0A1I0EWP7)
